Bacterial secretion system - Bacteroides thetaiotaomicron VPI-5482
KEGG pathway bth03070
Organism: Bacteroides thetaiotaomicron VPI-5482 (Prokaryotes > Bacteria > Bacteroidota > Bacteroides)
Derived from the reference map by orthology, which does not show that the pathway is active here.
Class: Environmental Information Processing > Membrane transport

Genes
  BT_0297: putative outer membrane lipoprotein silC precursor [K12340]
  BT_0671: outer membrane protein TolC, putative [K12340]
  BT_0857: outer membrane protein TolC, putative [K12340]
  BT_0954: putative outer membrane protein [K12340]
  BT_1212: outer membrane efflux protein [K12340]
  BT_1250: conserved hypothetical protein, putative outer membrane efflux protein [K12340]
  BT_1267: outer membrane protein [K12340]
  BT_1468: putative outer membrane efflux protein [K12340]
  BT_1530: putative outer membrane protein OprM precursor [K12340]
  BT_1695: outer membrane efflux protein [K12340]
  BT_2117: outer membrane protein, putative [K12340]
  BT_2253: putative outer membrane protein TolC [K12340]
  BT_2498: putative outer membrane efflux protein [K12340]
  BT_2688: outer membrane efflux protein [K12340]
  BT_2795: outer membrane efflux protein precursor [K12340]
  BT_3905: putative alkaline protease aprF [K12340]
  BT_2835: protein-export membrane protein SecD/SecF [K12257]
  BT_4378: putative protein-export membrane protein [K03075]
  BT_2707: preprotein translocase SecY subunit [K03076]
  BT_4592: conserved hypothetical protein with conserved domain [K03210]
  BT_0589: conserved hypothetical protein [K03217]
  BT_4362: preprotein translocase SecA subunit [K03070; EC 7.4.2.8]
  BT_0914: recognition particle-docking protein FtsY [K03110]
  BT_1601: putative signal recognition protein [K03106; EC 3.6.5.4]
  BT_4102: putative Sec-independent protein translocase [K03116]
  BT_4103: putative Sec-independent protein translocase [K03118]
